A KEGG organism pathway
Organism: Diabrotica virgifera virgifera (western corn rootworm) (Eukaryotes > Animals > Insects > Coleoptera)
The steps and any description are KEGG's general ones. This genome's genes are matched to them by orthology.

[Reaction sequence 1]
(1) 1-Phosphatidyl-D-myo-inositol => 1-Phosphatidyl-1D-myo-inositol 4-phosphate. ATP + 1-Phosphatidyl-D-myo-inositol <=> ADP + 1-Phosphatidyl-1D-myo-inositol 4-phosphate (R03361, EC 2.7.1.67). Catalysed by phosphatidylinositol 4-kinase A: Pi4KIIIalpha (114343580); phosphatidylinositol 4-kinase type 2: Pi4KIIalpha (126878913); phosphatidylinositol 4-kinase B: fwd (114335571).
(2) 1-Phosphatidyl-1D-myo-inositol 4-phosphate => 1-Phosphatidyl-D-myo-inositol 4,5-bisphosphate. ATP + 1-Phosphatidyl-1D-myo-inositol 4-phosphate <=> ADP + 1-Phosphatidyl-D-myo-inositol 4,5-bisphosphate (R03469, EC 2.7.1.68). Catalysed by 1-phosphatidylinositol-4-phosphate 5-kinase: PIP5K59B (126883476).
(3) 1-Phosphatidyl-D-myo-inositol 4,5-bisphosphate => D-myo-Inositol 1,4,5-trisphosphate. 1-Phosphatidyl-D-myo-inositol 4,5-bisphosphate + H2O <=> D-myo-Inositol 1,4,5-trisphosphate + 1,2-Diacyl-sn-glycerol (R03435, EC 3.1.4.11). Catalysed by phosphatidylinositol phospholipase C, gamma-1: sl (126891888); phosphatidylinositol phospholipase C, beta: Plc21C (114338442), norpA (114349507); phosphatidylinositol phospholipase C, epsilon: 126884758.
(4) D-myo-Inositol 1,4,5-trisphosphate => 1D-myo-Inositol 1,3,4,5-tetrakisphosphate. ATP + D-myo-Inositol 1,4,5-trisphosphate <=> ADP + 1D-myo-Inositol 1,3,4,5-tetrakisphosphate (R03433, EC 2.7.1.127). Catalysed by 1D-myo-inositol-triphosphate 3-kinase: IP3K2 (114334761), IP3K1 (126887786).

[Reaction sequence 2]
(1) 1D-myo-Inositol 1,3,4,5-tetrakisphosphate => 1D-myo-Inositol 1,3,4-trisphosphate. 1D-myo-Inositol 1,3,4,5-tetrakisphosphate + H2O <=> 1D-myo-Inositol 1,3,4-trisphosphate + Orthophosphate (R03430, EC 3.1.3.56). Catalysed by inositol polyphosphate 5-phosphatase INPP5A: 5PtaseI (114334622); inositol polyphosphate 5-phosphatase INPP5J/K: 126883970.
(2) 1D-myo-Inositol 1,3,4-trisphosphate => D-myo-Inositol 3,4-bisphosphate. 1D-myo-Inositol 1,3,4-trisphosphate + H2O <=> D-myo-Inositol 3,4-bisphosphate + Orthophosphate (R03427, EC 3.1.3.57). Catalysed by inositol polyphosphate 1-phosphatase: Ipp (126887423).
(3) D-myo-Inositol 3,4-bisphosphate => 1D-myo-Inositol 3-phosphate. D-myo-Inositol 3,4-bisphosphate + H2O <=> 1D-myo-Inositol 3-phosphate + Orthophosphate (R04372, EC 3.1.3.66). Catalysed by inositol polyphosphate-4-phosphatase: 126886731.
(4) 1D-myo-Inositol 3-phosphate => myo-Inositol. 1D-myo-Inositol 3-phosphate + H2O <=> myo-Inositol + Orthophosphate (R01187, EC 3.1.3.25). Catalysed by myo-inositol-1(or 4)-monophosphatase: 114325619, 114331963.

[Reaction sequence 3 (genes listed for only part of it)]
(1) 1D-myo-Inositol 1,3,4-trisphosphate => 1D-myo-Inositol 1,3,4,6-tetrakisphosphate. ATP + 1D-myo-Inositol 1,3,4-trisphosphate <=> ADP + 1D-myo-Inositol 1,3,4,6-tetrakisphosphate (R03429, EC 2.7.1.159). Catalysed by inositol-1,3,4-trisphosphate 5/6-kinase / inositol-tetrakisphosphate 1-kinase: 114327223.
(2) 1D-myo-Inositol 1,3,4,6-tetrakisphosphate => 1D-myo-Inositol 1,3,4,5,6-pentakisphosphate. ATP + 1D-myo-Inositol 1,3,4,6-tetrakisphosphate <=> ADP + 1D-myo-Inositol 1,3,4,5,6-pentakisphosphate (R03478, EC 2.7.1.140). Catalysed by inositol-polyphosphate multikinase: Ipk2 (126887846).
(3) 1D-myo-Inositol 1,3,4,5,6-pentakisphosphate => Phytic acid. Reaction R05202. No gene is listed for this step.

[Further reactions]
- 1-Phosphatidyl-D-myo-inositol => Inositol 1-phosphate. 1-Phosphatidyl-D-myo-inositol + H2O <=> Inositol 1-phosphate + 1,2-Diacyl-sn-glycerol (R03332, EC 3.1.4.11). Catalysed by phosphatidylinositol phospholipase C, gamma-1: sl; phosphatidylinositol phospholipase C, beta: Plc21C, norpA; phosphatidylinositol phospholipase C, epsilon: 126884758.
- Inositol 1-phosphate => myo-Inositol. Inositol 1-phosphate + H2O <=> myo-Inositol + Orthophosphate (R01185, EC 3.1.3.25). Catalysed by myo-inositol-1(or 4)-monophosphatase: 114325619, 114331963.
- myo-Inositol <=> 2,4,6/3,5-Pentahydroxycyclohexanone. myo-Inositol + NAD+ <=> 2,4,6/3,5-Pentahydroxycyclohexanone + NADH + H+ (R01183, EC 1.1.1.18). Catalysed by myo-inositol 2-dehydrogenase / D-chiro-inositol 1-dehydrogenase: 114334717.
- 3-Oxopropanoate => Acetyl-CoA. 3-Oxopropanoate + CoA + NAD+ <=> Acetyl-CoA + CO2 + NADH + H+ (R00705, EC 1.2.1.18, 1.2.1.27). Catalysed by malonate-semialdehyde dehydrogenase (acetylating) / methylmalonate-semialdehyde dehydrogenase: 126886359.
- 3-Oxopropanoate => Acetyl-CoA. 3-Oxopropanoate + CoA + NADP+ <=> Acetyl-CoA + CO2 + NADPH + H+ (R00706, EC 1.2.1.18). Catalysed by malonate-semialdehyde dehydrogenase (acetylating) / methylmalonate-semialdehyde dehydrogenase: 126886359.
- Glycerone phosphate => D-Glyceraldehyde 3-phosphate. D-Glyceraldehyde 3-phosphate <=> Glycerone phosphate (R01015, EC 5.3.1.1). Catalysed by triosephosphate isomerase (TIM): 114325296, Tpi (114327799).
- myo-Inositol => D-Glucuronate. myo-Inositol + Oxygen <=> D-Glucuronate + H2O (R01184, EC 1.13.99.1). Catalysed by inositol oxygenase: 126880188.
- myo-Inositol => 1-Phosphatidyl-D-myo-inositol. CDP-diacylglycerol + myo-Inositol <=> CMP + 1-Phosphatidyl-D-myo-inositol (R01802, EC 2.7.8.11). Catalysed by CDP-diacylglycerol--inositol 3-phosphatidyltransferase: 114328686, 126882385.
- 1-Phosphatidyl-D-myo-inositol => 1-Phosphatidyl-1D-myo-inositol 3-phosphate. ATP + 1-Phosphatidyl-D-myo-inositol <=> ADP + 1-Phosphatidyl-1D-myo-inositol 3-phosphate (R03362, EC 2.7.1.137, 2.7.1.154). Catalysed by phosphatidylinositol 3-kinase: Pi3K59F (114326907); phosphatidylinositol-4-phosphate 3-kinase: Pi3K68D (114325900).
- 1-Phosphatidyl-1D-myo-inositol 3-phosphate => 1-Phosphatidyl-D-myo-inositol. 1-Phosphatidyl-1D-myo-inositol 3-phosphate + H2O <=> 1-Phosphatidyl-D-myo-inositol + Orthophosphate (R03363, EC 3.1.3.67). Catalysed by phosphatidylinositol-3,4,5-trisphosphate 3-phosphatase and dual-specificity protein phosphatase PTEN: Pten (114332953).
- Phosphatidylinositol-3,4,5-trisphosphate => 1-Phosphatidyl-D-myo-inositol 4,5-bisphosphate. Phosphatidylinositol-3,4,5-trisphosphate + H2O <=> 1-Phosphatidyl-D-myo-inositol 4,5-bisphosphate + Orthophosphate (R04513, EC 3.1.3.67). Catalysed by phosphatidylinositol-3,4,5-trisphosphate 3-phosphatase and dual-specificity protein phosphatase PTEN: Pten.
- 1-Phosphatidyl-D-myo-inositol 4,5-bisphosphate => 1-Phosphatidyl-1D-myo-inositol 4-phosphate. 1-Phosphatidyl-D-myo-inositol 4,5-bisphosphate + H2O <=> 1-Phosphatidyl-1D-myo-inositol 4-phosphate + Orthophosphate (R04404, EC 3.1.3.36). Catalysed by inositol polyphosphate 5-phosphatase INPP5B/F: Ocrl (126879592); inositol polyphosphate 5-phosphatase INPP5E: 114334503; synaptojanin: 126878688.
- 1-Phosphatidyl-1D-myo-inositol 4-phosphate => 1-Phosphatidyl-1D-myo-inositol 3,4-bisphosphate. ATP + 1-Phosphatidyl-1D-myo-inositol 4-phosphate <=> ADP + 1-Phosphatidyl-1D-myo-inositol 3,4-bisphosphate (R05795, EC 2.7.1.154). Catalysed by phosphatidylinositol-4-phosphate 3-kinase: Pi3K68D.
- 1-Phosphatidyl-1D-myo-inositol 3,4-bisphosphate => 1-Phosphatidyl-1D-myo-inositol 3-phosphate. 1-Phosphatidyl-1D-myo-inositol 3,4-bisphosphate + H2O <=> 1-Phosphatidyl-1D-myo-inositol 3-phosphate + Orthophosphate (R07299, EC 3.1.3.66). Catalysed by inositol polyphosphate-4-phosphatase: 126886731.
- 1-Phosphatidyl-1D-myo-inositol 3-phosphate => 1-Phosphatidyl-1D-myo-inositol 3,5-bisphosphate. ATP + 1-Phosphatidyl-1D-myo-inositol 3-phosphate <=> ADP + 1-Phosphatidyl-1D-myo-inositol 3,5-bisphosphate (R05802, EC 2.7.1.150). Catalysed by 1-phosphatidylinositol-3-phosphate 5-kinase: 126885728.
- 1-Phosphatidyl-1D-myo-inositol 3,5-bisphosphate => 1-Phosphatidyl-1D-myo-inositol 5-phosphate. 1-Phosphatidyl-1D-myo-inositol 3,5-bisphosphate + H2O <=> 1-Phosphatidyl-1D-myo-inositol 5-phosphate + Orthophosphate (R10928, EC 3.1.3.95). Catalysed by myotubularin-related protein 1/2: mtm (126884826); myotubularin-related protein 3/4: 126882269; myotubularin-related protein 6/7/8: Mtmr6 (114349040).
- 1-Phosphatidyl-1D-myo-inositol 5-phosphate => 1-Phosphatidyl-D-myo-inositol 4,5-bisphosphate. ATP + 1-Phosphatidyl-1D-myo-inositol 5-phosphate <=> ADP + 1-Phosphatidyl-D-myo-inositol 4,5-bisphosphate (R05803, EC 2.7.1.149). Catalysed by 1-phosphatidylinositol-5-phosphate 4-kinase: PIP4K (114328280).
- 1-Phosphatidyl-D-myo-inositol 4,5-bisphosphate => Phosphatidylinositol-3,4,5-trisphosphate. ATP + 1-Phosphatidyl-D-myo-inositol 4,5-bisphosphate <=> ADP + Phosphatidylinositol-3,4,5-trisphosphate (R04545, EC 2.7.1.153). Catalysed by phosphatidylinositol-4,5-bisphosphate 3-kinase catalytic subunit alpha/beta/delta: Pi3K92E (114344837).
- Phosphatidylinositol-3,4,5-trisphosphate => 1-Phosphatidyl-1D-myo-inositol 3,4-bisphosphate. Phosphatidylinositol-3,4,5-trisphosphate + H2O <=> 1-Phosphatidyl-1D-myo-inositol 3,4-bisphosphate + Orthophosphate (R09827, EC 3.1.3.36). Catalysed by inositol polyphosphate 5-phosphatase INPP5B/F: Ocrl; inositol polyphosphate 5-phosphatase INPP5E: 114334503; synaptojanin: 126878688.
- 1-Phosphatidyl-1D-myo-inositol 3,5-bisphosphate => 1-Phosphatidyl-1D-myo-inositol 3-phosphate. 1-Phosphatidyl-1D-myo-inositol 3,5-bisphosphate + H2O <=> 1-Phosphatidyl-1D-myo-inositol 3-phosphate + Orthophosphate (R12124, EC 3.1.3.-). Catalysed by phosphatidylinositol 3,5-bisphosphate 5-phosphatase: FIG4 (126879156).
- 1-Phosphatidyl-1D-myo-inositol 4-phosphate => 1-Phosphatidyl-D-myo-inositol. 1-Phosphatidyl-1D-myo-inositol 4-phosphate + H2O <=> 1-Phosphatidyl-D-myo-inositol + Orthophosphate (R11680, EC 3.1.3.-). Catalysed by phosphatidylinositol 4-phosphatase: 114349463; phosphatidylinositol 4-phosphatase: sp3 (114343019).
- D-myo-Inositol 1,4,5-trisphosphate => 1D-myo-Inositol 1,4-bisphosphate. D-myo-Inositol 1,4,5-trisphosphate + H2O <=> 1D-myo-Inositol 1,4-bisphosphate + Orthophosphate (R03394, EC 3.1.3.56). Catalysed by inositol polyphosphate 5-phosphatase INPP5A: 5PtaseI; inositol polyphosphate 5-phosphatase INPP5J/K: 126883970.
- 1D-myo-Inositol 1,4-bisphosphate => myo-Inositol 4-phosphate. 1D-myo-Inositol 1,4-bisphosphate + H2O <=> myo-Inositol 4-phosphate + Orthophosphate (R03393, EC 3.1.3.57). Catalysed by inositol polyphosphate 1-phosphatase: Ipp.
- myo-Inositol 4-phosphate => myo-Inositol. myo-Inositol 4-phosphate + H2O <=> myo-Inositol + Orthophosphate (R01186, EC 3.1.3.25). Catalysed by myo-inositol-1(or 4)-monophosphatase: 114325619, 114331963.
- D-myo-Inositol 1,4,5-trisphosphate => 1D-myo-Inositol 1,4,5,6-tetrakisphosphate. ATP + D-myo-Inositol 1,4,5-trisphosphate <=> ADP + 1D-myo-Inositol 1,4,5,6-tetrakisphosphate (R05800, EC 2.7.1.151). Catalysed by inositol-polyphosphate multikinase: Ipk2.
- 1D-myo-Inositol 1,4,5,6-tetrakisphosphate => 1D-myo-Inositol 1,3,4,5,6-pentakisphosphate. ATP + 1D-myo-Inositol 1,4,5,6-tetrakisphosphate <=> ADP + 1D-myo-Inositol 1,3,4,5,6-pentakisphosphate (R05801, EC 2.7.1.151). Catalysed by inositol-polyphosphate multikinase: Ipk2.
- 1D-myo-Inositol 1,3,4,5-tetrakisphosphate => D-myo-Inositol 1,4,5-trisphosphate. 1D-myo-Inositol 1,3,4,5-tetrakisphosphate + H2O <=> D-myo-Inositol 1,4,5-trisphosphate + Orthophosphate (R03434, EC 3.1.3.62). Catalysed by multiple inositol-polyphosphate phosphatase / 2,3-bisphosphoglycerate 3-phosphatase: 114330907, 114333482.
- 1D-myo-Inositol 1,3,4-trisphosphate => 1D-myo-Inositol 1,3,4,5-tetrakisphosphate. ATP + 1D-myo-Inositol 1,3,4-trisphosphate <=> ADP + 1D-myo-Inositol 1,3,4,5-tetrakisphosphate (R03428, EC 2.7.1.159). Catalysed by inositol-1,3,4-trisphosphate 5/6-kinase / inositol-tetrakisphosphate 1-kinase: 114327223.
- Phytic acid => 1-Diphosinositol pentakisphosphate. ATP + Phytic acid <=> ADP + 1-Diphosinositol pentakisphosphate (R05799, EC 2.7.4.24). Catalysed by inositol-hexakisphosphate/diphosphoinositol-pentakisphosphate 1-kinase: l(1)G0196 (114326158).
- 1-Diphosinositol pentakisphosphate => 1D-myo-Inositol 1,5-bis(diphosphate) 2,3,4,6-tetrakisphosphate. ATP + 1-Diphosinositol pentakisphosphate <=> ADP + 1D-myo-Inositol 1,5-bis(diphosphate) 2,3,4,6-tetrakisphosphate (R10548, EC 2.7.4.21). Catalysed by inositol-hexakisphosphate 5-kinase: Ip6k (126881397).
- Phytic acid => 5-PP-InsP5. ATP + Phytic acid <=> ADP + 5-PP-InsP5 (R09087, EC 2.7.4.21). Catalysed by inositol-hexakisphosphate 5-kinase: Ip6k.
- 5-PP-InsP5 => 1D-myo-Inositol 1,5-bis(diphosphate) 2,3,4,6-tetrakisphosphate. ATP + 5-PP-InsP5 <=> ADP + 1D-myo-Inositol 1,5-bis(diphosphate) 2,3,4,6-tetrakisphosphate (R08964, EC 2.7.4.24). Catalysed by inositol-hexakisphosphate/diphosphoinositol-pentakisphosphate 1-kinase: l(1)G0196.
- 1D-myo-Inositol 3,4,5,6-tetrakisphosphate <=> 1D-myo-Inositol 1,3,4,5,6-pentakisphosphate. ATP + 1D-myo-Inositol 3,4,5,6-tetrakisphosphate <=> ADP + 1D-myo-Inositol 1,3,4,5,6-pentakisphosphate (R03479, EC 2.7.1.134). Catalysed by inositol-1,3,4-trisphosphate 5/6-kinase / inositol-tetrakisphosphate 1-kinase: 114327223.
- D-Glucose 6-phosphate <=> 1D-myo-Inositol 3-phosphate (R07324, EC 5.5.1.4). Catalysed by myo-inositol-1-phosphate synthase: 114329653.
- 1D-chiro-Inositol <=> 1-Keto-D-chiro-inositol. 1D-chiro-Inositol + NAD+ <=> 1-Keto-D-chiro-inositol + NADH + H+ (R09951, EC 1.1.1.369). Catalysed by myo-inositol 2-dehydrogenase / D-chiro-inositol 1-dehydrogenase: 114334717.

The pathway described above: Inositol phosphate metabolism - Diabrotica virgifera virgifera (western corn rootworm)
KEGG pathway dvv00562
Class: Metabolism > Carbohydrate metabolism

[Modules complete in this genome]
- Inositol phosphate metabolism, PI=> PIP2 => Ins(1,4,5)P3 => Ins(1,3,4,5)P4 (M00130)
- Inositol phosphate metabolism, Ins(1,3,4,5)P4 => Ins(1,3,4)P3 => myo-inositol (M00131)
